# Amino acid metabolism > degradation > branched-chain amino acid > leucine > methylcrotonoyl-CoA carboxylase heterodimer > subunit alpha

Organism: Magnolia biondii
Source: MapMan bin assignment (PLAZA 5.0)

Genes assigned to this bin (1):
- MBI18_g23606_MAGBIO

Identifier: 4.2.7.5.1.1
Parent bin: Amino acid metabolism > degradation > branched-chain amino acid > leucine > methylcrotonoyl-CoA carboxylase heterodimer
